2027290.27 (emmamglass/ProbioticsAndWomensHealth): Butanoate metabolism
Organism: Providencia huaxiensis
8 reactions and 6 genes.
The model file names no subsystems; reactions are grouped by the subsystem or pathway that their identifiers have in BiGG, VMH, KEGG or MetaCyc, so a group may be only a fragment of its pathway.
The model names genes by KEGG entries, such as cno:NT01CX_0488. These are probably homologs, not this organism's own genes.

- Butanal + NAD + CoA <-> NADH + H+ + Butyryl-CoA in the cytosol. butanal dehydrogenase (EC 1.2.1.10, 1.2.1.57, 1.2.1.87), encoded by cno:NT01CX_0488 or prq:CYG50_04745.
- D-Malate + NAD <-> NADH + CO2 + Pyruvate in the cytosol. (R)-Malate:NAD+ oxidoreductase (decarboxylating) (EC 1.1.1.83), encoded by prq:CYG50_12965.
- (S,S)-2,3-Butanediol + NAD <-> NADH + H+ + ACTN in the cytosol. (S,S)-Butane-2,3-diol:NAD+ oxidoreductase (EC 1.1.1.76), encoded by prq:CYG50_22460.
- ACTN + NAD <-> DTYL + NADH + H+ in the cytosol. Acetoin:NAD+ oxidoreductase (EC 1.1.1.-, 1.1.1.304, 1.1.1.5), encoded by prq:CYG50_22460.
- (-)-acetoin + NAD <-> NADH + H+ + DTYL in the cytosol. (R)-Acetoin:NAD+ oxidoreductase (EC 1.1.1.303), encoded by prq:CYG50_22460.
- BDOH + NAD <-> NADH + H+ + ACTN in the cytosol. (R,R)-Butane-2,3-diol:NAD+ oxidoreductase (EC 1.1.1.4), encoded by prq:CYG50_22460.
- 4-Hydroxybutanoate + Acetyl-CoA <-> 4-Hydroxybutyryl-CoA + Acetate in the cytosol. RXN-8889 (EC 2.8.3.-), encoded by arf:AR1Y2_2846.
- Maleate <-> Fumarate in the cytosol. Maleate cis-trans-isomerase (EC 5.2.1.1), encoded by prq:CYG50_13585.